MapMan bin: Protein modification > glycosylation > N-linked glycosylation > dolichol-phosphate-linked oligosaccharide precursor assembly > ALG13-ALG14 UDP-N-acetylglucosamine transferase heterodimer
Species: Arabidopsis thaliana
Database: MapMan bin assignment (PLAZA 5.0)
Identifier: 18.1.1.4.2
Parent bin: Protein modification > glycosylation > N-linked glycosylation > dolichol-phosphate-linked oligosaccharide precursor assembly
Child terms with annotated genes: Protein modification > glycosylation > N-linked glycosylation > dolichol-phosphate-linked oligosaccharide precursor assembly > ALG13-ALG14 UDP-N-acetylglucosamine transferase heterodimer > catalytic component ALG13 (1); Protein modification > glycosylation > N-linked glycosylation > dolichol-phosphate-linked oligosaccharide precursor assembly > ALG13-ALG14 UDP-N-acetylglucosamine transferase heterodimer > membrane-anchor component ALG14 (1)

Protein modification > glycosylation > N-linked glycosylation > dolichol-phosphate-linked oligosaccharide precursor assembly > ALG13-ALG14 UDP-N-acetylglucosamine transferase heterodimer > catalytic component ALG13 (1):
- AT4G16710 (glycosyltransferase family protein 28)

Protein modification > glycosylation > N-linked glycosylation > dolichol-phosphate-linked oligosaccharide precursor assembly > ALG13-ALG14 UDP-N-acetylglucosamine transferase heterodimer > membrane-anchor component ALG14 (1):
AT4G18230
